A KEGG organism pathway
Organism: Leishmania donovani (Eukaryotes > Protists > Euglenozoa > Kinetoplasts)
Derived from the reference map by orthology, which does not show that the pathway is active here.

[Reactions]
Imidazole-4-acetaldehyde => Imidazole-4-acetate. Imidazole-4-acetaldehyde + NAD+ + H2O <=> Imidazole-4-acetate + NADH + H+ (R04065, EC 1.2.1.3). Catalysed by aldehyde dehydrogenase (NAD+): LDBPK_251160.
Carnosine => beta-Alanyl-N(pi)-methyl-L-histidine. S-Adenosyl-L-methionine + Carnosine <=> S-Adenosyl-L-homocysteine + beta-Alanyl-N(pi)-methyl-L-histidine (R02144, EC 2.1.1.22). Catalysed by carnosine N-methyltransferase: LDBPK_341090.

Name of this pathway: Histidine metabolism - Leishmania donovani
KEGG pathway ldo00340
Class: Metabolism > Amino acid metabolism
